A KEGG organism pathway
Organism: Tardiphaga robiniae (Prokaryotes > Bacteria > Alphaproteobacteria > Tardiphaga)
Projected from a reference pathway through KEGG orthologs, so not all of it need apply to this organism.

[Reaction sequence 1 (genes listed for only part of it)]
(1) D-Glucose 1-phosphate => ADP-glucose. Reaction R00948. No gene is listed for this step.
(2) ADP-glucose => Amylose. ADP-glucose + Amylose <=> ADP + Amylose (R02421, EC 2.4.1.21). Catalysed by starch synthase: glgA (HB776_15220).
(3) Amylose <=> Starch (R02110, EC 2.4.1.18). Catalysed by 1,4-alpha-glucan branching enzyme: glgB (HB776_01460).
(4) Starch => Maltodextrin. Starch + n H2O <=> (n+1) Maltodextrin (R11261, EC 3.2.1.68). Catalysed by isoamylase: glgX (HB776_01455), glgX (HB776_19090).
(5) Maltodextrin <=> 1-alpha-D-[(1->4)-alpha-D-Glucosyl](n-1)-alpha-D-glucopyranoside (R01824, EC 5.4.99.15). Catalysed by (1->4)-alpha-D-glucan 1-alpha-D-glucosylmutase: treY (HB776_01445).
(6) 1-alpha-D-[(1->4)-alpha-D-Glucosyl](n-1)-alpha-D-glucopyranoside => alpha,alpha-Trehalose. 1-alpha-D-[(1->4)-alpha-D-Glucosyl](n-1)-alpha-D-glucopyranoside + H2O <=> alpha,alpha-Trehalose + Maltodextrin (R11256, EC 3.2.1.141). Catalysed by maltooligosyltrehalose trehalohydrolase: treZ (HB776_01450).

[Reaction sequence 2]
(1) Starch => D-Glucose 1-phosphate. Starch + Orthophosphate <=> Amylose + D-Glucose 1-phosphate (R02111, EC 2.4.1.1). Catalysed by glycogen phosphorylase: HB776_27135; 4-alpha-glucanotransferase: malQ (HB776_01475).
(2) D-Glucose 1-phosphate <=> D-Glucose 6-phosphate (R08639, EC 5.4.2.2). Catalysed by phosphoglucomutase: HB776_19265; phosphomannomutase / phosphoglucomutase: HB776_27200.

[Further reactions]
- D-Glucose 1-phosphate => UDP-glucose. UTP + D-Glucose 1-phosphate <=> Diphosphate + UDP-glucose (R00289, EC 2.7.7.9). Catalysed by UTP--glucose-1-phosphate uridylyltransferase: HB776_20250.
- D-Glucose 6-phosphate <=> D-Fructose 6-phosphate (R00771, EC 5.3.1.9). Catalysed by transaldolase / glucose-6-phosphate isomerase: HB776_01510.
- UDP-glucose + D-Glucose 6-phosphate => alpha,alpha'-Trehalose 6-phosphate. UDP-glucose + alpha-D-Glucose 6-phosphate <=> UDP + alpha,alpha'-Trehalose 6-phosphate (R02737, EC 2.4.1.15). Catalysed by trehalose 6-phosphate synthase: HB776_22460.
- alpha,alpha'-Trehalose 6-phosphate => alpha,alpha-Trehalose. alpha,alpha'-Trehalose 6-phosphate + H2O <=> alpha,alpha-Trehalose + Orthophosphate (R02778, EC 3.1.3.12). Catalysed by trehalose 6-phosphate phosphatase: otsB (HB776_22465).
- alpha-Maltose 1-phosphate => Amylose. alpha-Maltose 1-phosphate + Amylose(n) <=> Orthophosphate + Amylose(n+2) (R09994, EC 2.4.99.16). Catalysed by starch synthase (maltosyl-transferring): HB776_01470.
- Cellobiose => D-Glucose. Cellobiose + H2O <=> 2 D-Glucose (R00306, EC 3.2.1.21). Catalysed by beta-glucosidase: HB776_12140.
- Cellodextrin => Cellobiose + D-Glucose. Cellodextrin + (n-2) H2O <=> (n-2) D-Glucose + Cellobiose (R02887, EC 3.2.1.21). Catalysed by beta-glucosidase: HB776_12140.
- Starch <=> Dextrin + Maltose (R02112, EC 3.2.1.1). Catalysed by maltose alpha-D-glucosyltransferase / alpha-amylase: treS (HB776_01465), HB776_16830.
- Maltose => D-Glucose. Maltose + H2O <=> 2 D-Glucose (R00028, EC 3.2.1.20). Catalysed by alpha-glucosidase: HB776_19075.
- Maltose <=> alpha,alpha-Trehalose (R01557, EC 5.4.99.16). Catalysed by maltose alpha-D-glucosyltransferase / alpha-amylase: treS, HB776_16830.
- Maltose => D-Glucose + Amylose. Amylose + n D-Glucose <=> n Maltose (R05196, EC 2.4.1.25). Catalysed by 4-alpha-glucanotransferase: malQ.
- Maltodextrin => Maltose. Maltodextrin + H2O <=> Maltose (R11262, EC 3.2.1.1). Catalysed by maltose alpha-D-glucosyltransferase / alpha-amylase: treS, HB776_16830.
- Sucrose => D-Glucose + D-Fructose. Sucrose + H2O <=> D-Fructose + D-Glucose (R00801, EC 3.2.1.20). Catalysed by alpha-glucosidase: HB776_19075.
- beta-D-Glucoside => D-Glucose. beta-D-Glucoside + H2O <=> D-Glucose + ROH (R03527, EC 3.2.1.21). Catalysed by beta-glucosidase: HB776_12140.

[Compounds on the reference map, across all species]
UDP-glucose; D-Glucose; D-Fructose 6-phosphate; Sucrose; D-Glucose 6-phosphate; D-Fructose; D-Glucose 1-phosphate; Cellobiose; Maltose; Isomaltose; Starch; Dextran; GDP-glucose; ADP-glucose; CDP-glucose; beta-D-Glucose 1-phosphate; alpha,alpha'-Trehalose 6-phosphate; Amylose; Dextrin; Cellulose; beta-D-Glucoside; 1,3-beta-D-Glucan; Cyclomaltodextrin; alpha,alpha-Trehalose; alpha-D-Glucose 1,6-bisphosphate; Levanbiose; Cellodextrin; Maltodextrin; Sucrose 6'-phosphate; Maltose 6'-phosphate; (2,1-beta-D-Fructosyl)n; 6-Phospho-beta-D-glucosyl-(1,4)-D-glucose; 3-Ketosucrose; Levan; 1-alpha-D-[(1->4)-alpha-D-Glucosyl](n-1)-alpha-D-glucopyranoside; Sucrose 6-phosphate; alpha-Maltose 1-phosphate

This pathway is Starch and sucrose metabolism - Tardiphaga robiniae.
KEGG pathway trb00500
Class: Metabolism > Carbohydrate metabolism

[Related pathways]
- Glycolysis / Gluconeogenesis; Mycolic acid biosynthesis; Amino sugar and nucleotide sugar metabolism
